Organism: Miscanthus sinensis
Source: MapMan bin assignment (PLAZA 5.0)

Genes assigned to this bin (3):
- Misin12G180900
- Misin19G086400
- Misin12G179700

MapMan bin: RNA processing > pre-mRNA splicing > U2-type-intron-specific major spliceosome > U4/U6 small nuclear ribonucleoprotein particle (snRNP) > protein factor (PRPF31)
Identifier: 16.2.1.3.3
Parent bin: RNA processing > pre-mRNA splicing > U2-type-intron-specific major spliceosome > U4/U6 small nuclear ribonucleoprotein particle (snRNP)
